Organism: Tumebacillus avium AR23208, genome GCF_002162355.1 (Bacilli); 8 of 11 orthologous groups of one pathway present.

- Cdd, Cytidine deaminase (COG0295; EC 3.5.4.5): CBW65_RS14240 (WP_087457396.1, 132 aa)
- SsnA, Cytosine deaminase (COG0402; EC 3.5.4.1): CBW65_RS03195 (WP_087455560.1, 434 aa), CBW65_RS19485 (WP_087458265.1, 432 aa)
- Upp, Uracil phosphoribosyltransferase (COG0035; EC 2.4.2.9): CBW65_RS05210 (WP_087455932.1, 209 aa)
- PyrR, Uracil phosphoribosyltransferase (COG2065; EC 2.4.2.9): CBW65_RS16260 (WP_198299636.1, 184 aa)
- Udk, Uridine kinase (COG0572; EC 2.7.1.48): CBW65_RS10155 (WP_157721873.1, 202 aa)
- DeoA, Thymidine phosphorylase (COG0213; EC 2.4.2.4): CBW65_RS21055 (WP_157722104.1, 442 aa)
- NrdA, Ribonucleotide reductase alpha subunit (COG0209; EC 1.17.4.1): CBW65_RS13970 (WP_087457350.1, 1064 aa)
- Tdk, Thymidine kinase (COG1435; EC 2.7.1.21): CBW65_RS05315 (WP_087455951.1, 203 aa)
Not found in this genome: NrdB (COG0208), Udp (COG2820), URH1 (COG1957)

Pathway or system: Pyrimidine salvage.
